Organism: Beta vulgaris subsp. vulgaris
Source: SugarbeetCyc enzyme list, placed on PMN pathways by enzyme name (computationally predicted pathway/genome database)

Reaction steps:
1. β-D-fructofuranose 6-phosphate + D-glyceraldehyde 3-phosphate <=> D-erythrose 4-phosphate + D-xylulose 5-phosphate (EC 2.2.1.1)
   enzyme: transketolase, encoded by BV2_044900_JIZK, BV3_055740_UEQE, BV3_070720_QEKF
2. β-D-fructofuranose 6-phosphate + D-erythrose 4-phosphate <=> D-sedoheptulose 7-phosphate + D-glyceraldehyde 3-phosphate (EC 2.2.1.2)
   enzyme: transaldolase, encoded by BV5_097920_YPPI, BV6_149610_FIXY
3. D-sedoheptulose 7-phosphate + D-glyceraldehyde 3-phosphate <=> D-ribose 5-phosphate + D-xylulose 5-phosphate (EC 2.2.1.1)
   enzyme: transketolase, encoded by BV2_044900_JIZK, BV3_055740_UEQE, BV3_070720_QEKF
4. D-ribose 5-phosphate <=> D-ribulose 5-phosphate (EC 5.3.1.6)
   enzyme: ribose-5-phosphate isomerase, encoded by BV8_187830_KWFK, BV4_076550_HMZE, BV4_082020_UGSA, BV4_083630_JOFX
5. D-xylulose 5-phosphate <=> D-ribulose 5-phosphate (EC 5.1.3.1)
   enzyme: ribulose-phosphate 3-epimerase, encoded by BV2_039810_MEJM, BV5_114350_CNCI
   follows step 3
6. D-ribulose 5-phosphate + ATP => H+ + D-ribulose-1,5-bisphosphate + ADP (EC 2.7.1.19)
   enzyme: phosphoribulokinase, encoded by BV5_107370_RSXD
   follows step 4
7. D-ribulose-1,5-bisphosphate + CO2 + H2O => 2 3-phospho-D-glycerate + 2 H+ (EC 4.1.1.39)
   enzyme: ribulose bisphosphate carboxylase, encoded by BV7_180280_ANPF, BV7_180300_FQGA, BV4_085930_FFDS, BV4_092570_EWSF, BV2_026810_HFXX, BV2_026820_QKGN, BV2_026840_JYCS, BV2_026850_AIZD, BV2_037220_QWYK, BV_017280_JWYU, BV_027550_QGIU, BV_029470_STXP, BV_030460_YTPH, BV3_057640_EPIM, BV3_057650_WRWT, BV_038130_PQTF
8. 3-phospho-D-glycerate <=> 2-phospho-D-glycerate (EC 5.4.2.12)
   enzyme: 2,3-bisphosphoglycerate-independent phosphoglycerate mutase, encoded by BV7_156530_EQIP, BV1_000010_IIUW, BV2_025870_XMFC
9. 2-phospho-D-glycerate <=> phosphoenolpyruvate + H2O (EC 4.2.1.11)
   enzyme: enolase, encoded by BV7_159530_WTFQ, BV7_160370_QRNK, BV7_172900_YJXF, BV4_085420_NGNW, BV5_113760_QPTO, BV_036670_JRIJ
   follows step 7
10. H+ + phosphoenolpyruvate + ADP => pyruvate + ATP (EC 2.7.1.40)
   enzyme: pyruvate kinase, encoded by BV7_160680_TJJI, BV2_034650_IITW, BV_009430_ARJE, BV5_106250_GKPO, BV3_052850_XDIQ, BV3_062650_HKYK, BV5_120180_MEHA
   follows step 7

Genes (44): BV2_044900_JIZK, BV3_055740_UEQE, BV3_070720_QEKF, BV5_097920_YPPI, BV6_149610_FIXY, BV8_187830_KWFK, BV4_076550_HMZE, BV4_082020_UGSA, BV4_083630_JOFX, BV2_039810_MEJM, BV5_114350_CNCI, BV5_107370_RSXD, BV7_180280_ANPF, BV7_180300_FQGA, BV4_085930_FFDS, BV4_092570_EWSF, BV2_026810_HFXX, BV2_026820_QKGN, BV2_026840_JYCS, BV2_026850_AIZD, BV2_037220_QWYK, BV_017280_JWYU, BV_027550_QGIU, BV_029470_STXP, BV_030460_YTPH, BV3_057640_EPIM, BV3_057650_WRWT, BV_038130_PQTF, BV7_156530_EQIP, BV1_000010_IIUW, BV2_025870_XMFC, BV7_159530_WTFQ, BV7_160370_QRNK, BV7_172900_YJXF, BV4_085420_NGNW, BV5_113760_QPTO, BV_036670_JRIJ, BV7_160680_TJJI, BV2_034650_IITW, BV_009430_ARJE, BV5_106250_GKPO, BV3_052850_XDIQ, BV3_062650_HKYK, BV5_120180_MEHA

Pathway name: Rubisco shunt

Identifier: PWY-5723
Pathway class: Generation of Precursor Metabolites and Energy
Linked pathways: pyruvate -> pyruvate decarboxylation to acetyl CoA
Evidence in the reference record: computational

Summary (from the reference record of this pathway):
Oil is a major carbon reserve in most plant seeds. Conversion of carbohydrates to oil is generally achieved by glycolysis I (from glucose 6-phosphate) and glycolysis IV (plant cytosol). Pyruvate, the end product of glycolysis, is further decarboxylated to acetyl-CoA, the precursor for fatty acid and oil biosynthesis. However, in the process, one-third of carbon is lost as CO2. An elegant experiment recently reported by Schwender et. al.[PMID 15592419], illustrated the existence of a Rubisco shunt. Comparing to glycolysis, the Rubisco shunt results in an increase of carbon conversion efficiency, yielding 20% more acetyl-CoA with 40% less carbon loss. They further showed that in oilseed rape, the Rubisco shunt is responsible for the production of 37% -75% of phosphoglycerate in the developing embryo. There are three stages in the Rubisco shunt. Stage I is composed of the non-oxidative pentose phosphate pathway (in reverse direction of what is shown in pentose phosphate pathway (non-oxidative branch)), where a series re-arrangement of carbon skeleton converts the six-carbon sugar fructose-6-phosphate to the five-carbon sugar ribulose-5-phosphate. Ribulose-5-phosphate is further converted to ribulose-1,5-bisphosphate. The net change is: 5 fructose-6-phosphate = 6 ribulose-1,5-bisphosphate Stage II is catalyzed by the carboxylase activity of Rubisco, which fixes one molecule CO2 with one molecule ribulose-1,5-bisphosphate yielding two molecules three-carbon phosphoglycerate. The net change is: 6 ribulose-1,5-bisphosphate + 6 CO2 = 12 phosphoglycerate In stage III, phosphoglycerate is converted to pyruvate via the later steps of glycolysis. Pyruvate is further metabolized to acetyl-CoA which fuels fatty acid biosynthesis (fatty acid biosynthesis initiation I and seed oil (diacylglycerol and triacylglycerol biosynthesis) accumulation. The net change is: 12 phosphoglycerate = 12 acetyl-CoA + 12 CO2 Overall, the net carbon stoichiometry via Rubisco shunt is: 5 fructose-6-phosphate = 12 acetyl-CoA + 6 CO2 Comparing to glycolysis: 5 fructose-6-phosphate = 10 acetyl-CoA + 10 CO2 Thus Rubisco shunt allows the conversion of carbohydrate into 20% more acetyl-CoA than glycolysis, and has 40% less carbon loss as CO2. Note that there is no active Calvin-Benson-Bassham cycle following the Rubisco step in developing seeds. This allows the continuation of Rubisco shunt to stage III. The whole pathway is located in the plastid.
